# Secondary bile acid biosynthesis - Cereibacter azotoformans
KEGG pathway cazt00121
Organism: Cereibacter azotoformans (Prokaryotes > Bacteria > Alphaproteobacteria > Cereibacter)
The steps and any description are KEGG's general ones. This genome's genes are matched to them by orthology.
Class: Metabolism > Lipid metabolism

The secondary bile acids are derived from the primary bile acids by the enzymatic action of intestinal bacteria through the process of deconjugation and dehydroxylation. The secondary bile acids in humans include deoxycholic acid and lithocholic acid, formed from the 7alpha-dehydroxylation of cholic acid and chenodeoxycholic acid, respectively.

## Genes
  LV780_02435: SDR family oxidoreductase [K00076; EC 1.1.1.159]
  LV780_21205: SDR family oxidoreductase [K00076; EC 1.1.1.159]
  hdhA (LV780_21210): 7-alpha-hydroxysteroid dehydrogenase [K00076; EC 1.1.1.159]
